Organism: Camelimonas lactis. Proteins placed by automatic annotation (unreviewed entries).

Member: 3-deoxy-8-phosphooctulonate synthase (EC 2.5.1.55). Genes: kdsA (EV666_102157, A0A4R2GW20)
  D-arabinose 5-phosphate + phosphoenolpyruvate + H2O = 3-deoxy-alpha-D-manno-2-octulosonate-8-phosphate + phosphate [RHEA:14053]

Pathway: lipopolysaccharide biosynthesis (bacterial outer membrane biogenesis) in Camelimonas lactis.
